A KEGG organism pathway
Organism: Candidatus Puniceispirillum marinum (Prokaryotes > Bacteria > Alphaproteobacteria > Puniceispirillum)
Genes are placed on KEGG's reference pathway by orthology. The organism may not use every step.
Only part of this genome's gene assignments is listed here.

Reaction sequence 1
Step 1: Pyruvate + Thiamin diphosphate => 2-(alpha-Hydroxyethyl)thiamine diphosphate. Pyruvate + Thiamin diphosphate <=> 2-(alpha-Hydroxyethyl)thiamine diphosphate + CO2 (R00014, EC 1.2.4.1). Catalysed by pyruvate dehydrogenase E1 component subunit alpha: SAR116_0205; pyruvate dehydrogenase E1 component subunit beta: SAR116_0206.
Step 2: 2-(alpha-Hydroxyethyl)thiamine diphosphate + Enzyme N6-(lipoyl)lysine <=> [Dihydrolipoyllysine-residue acetyltransferase] S-acetyldihydrolipoyllysine + Thiamin diphosphate (R03270, EC 1.2.4.1). Catalysed by pyruvate dehydrogenase E1 component subunit alpha: SAR116_0205; pyruvate dehydrogenase E1 component subunit beta: SAR116_0206.
Step 3: [Dihydrolipoyllysine-residue acetyltransferase] S-acetyldihydrolipoyllysine <=> Acetyl-CoA + Enzyme N6-(dihydrolipoyl)lysine. Acetyl-CoA + Enzyme N6-(dihydrolipoyl)lysine <=> CoA + [Dihydrolipoyllysine-residue acetyltransferase] S-acetyldihydrolipoyllysine (R02569, EC 2.3.1.12). Catalysed by pyruvate dehydrogenase E2 component (dihydrolipoyllysine-residue acetyltransferase): SAR116_0207.
Alternative to steps 1-3: Pyruvate => Acetyl-CoA. Pyruvate + CoA + NAD+ <=> Acetyl-CoA + CO2 + NADH + H+ (R00209, EC 1.2.1.104). Catalysed by pyruvate dehydrogenase E1 component subunit alpha: SAR116_0205; pyruvate dehydrogenase E1 component subunit beta: SAR116_0206; dihydrolipoyl dehydrogenase: SAR116_0208, SAR116_1836; pyruvate dehydrogenase E2 component (dihydrolipoyllysine-residue acetyltransferase): SAR116_0207.
Step 4: Enzyme N6-(dihydrolipoyl)lysine <=> Enzyme N6-(lipoyl)lysine. Enzyme N6-(dihydrolipoyl)lysine + NAD+ <=> Enzyme N6-(lipoyl)lysine + NADH + H+ (R07618, EC 1.8.1.4). Catalysed by dihydrolipoyl dehydrogenase: SAR116_0208, SAR116_1836.

Reaction sequence 2
Step 1: Phosphoenolpyruvate + CO2 => Oxaloacetate. Orthophosphate + Oxaloacetate <=> H2O + Phosphoenolpyruvate + CO2 (R00345, EC 4.1.1.31). Catalysed by phosphoenolpyruvate carboxylase: SAR116_0912.
Step 2: Oxaloacetate <=> (S)-Malate. (S)-Malate + NAD+ <=> Oxaloacetate + NADH + H+ (R00342, EC 1.1.1.37). Catalysed by malate dehydrogenase: SAR116_1831.

Reaction sequence 3
Step 1: (S)-Malate <=> Pyruvate + CO2. (S)-Malate + NADP+ <=> Pyruvate + CO2 + NADPH + H+ (R00216, EC 1.1.1.40). Catalysed by malate dehydrogenase (oxaloacetate-decarboxylating)(NADP+): SAR116_1600.
Step 2: Pyruvate <=> Phosphoenolpyruvate. ATP + Pyruvate + Orthophosphate <=> AMP + Phosphoenolpyruvate + Diphosphate (R00206, EC 2.7.9.1). Catalysed by pyruvate, orthophosphate dikinase: SAR116_2277.

Further reactions
Acetyl-CoA <=> Acetyl phosphate. Acetyl-CoA + Orthophosphate <=> CoA + Acetyl phosphate (R00230, EC 2.3.1.8). Catalysed by phosphate acetyltransferase: SAR116_2025.
Phosphoenolpyruvate => Pyruvate. ATP + Pyruvate <=> ADP + Phosphoenolpyruvate (R00200, EC 2.7.1.40). Catalysed by pyruvate kinase: SAR116_1437.
Acetate <=> Acetyl adenylate. ATP + Acetate <=> Diphosphate + Acetyl adenylate (R00316, EC 6.2.1.1). Catalysed by acetyl-CoA synthetase: SAR116_1878.
Acetyl adenylate <=> Acetyl-CoA. Acetyl adenylate + CoA <=> AMP + Acetyl-CoA (R00236, EC 6.2.1.1). Catalysed by acetyl-CoA synthetase: SAR116_1878.
Acetyl-CoA => Acetoacetyl-CoA. 2 Acetyl-CoA <=> CoA + Acetoacetyl-CoA (R00238, EC 2.3.1.9). Catalysed by acetyl-CoA C-acetyltransferase: SAR116_0063.
Acetyl-CoA => (S)-Malate. (S)-Malate + CoA <=> Acetyl-CoA + H2O + Glyoxylate (R00472, EC 2.3.3.9). Catalysed by malate synthase: SAR116_1669.
Acetyl-CoA => Malonyl-CoA. ATP + Acetyl-CoA + HCO3- <=> ADP + Orthophosphate + Malonyl-CoA (R00742, EC 6.4.1.2). Catalysed by acetyl-CoA carboxylase, biotin carboxylase subunit: SAR116_1040, SAR116_1774; acetyl-CoA carboxylase carboxyl transferase subunit alpha: SAR116_1916; acetyl-CoA carboxylase carboxyl transferase subunit beta: SAR116_1258.
Acetyl-CoA <=> Acetate. Acetyl-CoA + Propanoate <=> Acetate + Propanoyl-CoA (R00928, EC 2.8.3.1). Catalysed by propionate CoA-transferase: SAR116_0923.
Acetyl-CoA => alpha-Isopropylmalate. alpha-Isopropylmalate + CoA <=> Acetyl-CoA + 3-Methyl-2-oxobutanoic acid + H2O (R01213, EC 2.3.3.13). Catalysed by 2-isopropylmalate synthase: SAR116_0677, SAR116_1223.
Phosphoenolpyruvate => Pyruvate. Nucleoside triphosphate + Pyruvate <=> NDP + Phosphoenolpyruvate (R02320, EC 2.7.1.40). Catalysed by pyruvate kinase: SAR116_1437.
(S)-Malate <=> Fumarate. (S)-Malate <=> Fumarate + H2O (R01082, EC 4.2.1.2). Catalysed by fumarate hydratase, class I: SAR116_0723.
(S)-Lactate => Pyruvate. (S)-Lactate + 2 Ferricytochrome c <=> Pyruvate + 2 Ferrocytochrome c + 2 H+ (R00196, EC 1.1.2.3). Catalysed by L-lactate dehydrogenase (cytochrome): SAR116_0741, SAR116_0771.
Acetaldehyde <=> Acetate. Acetaldehyde + NAD+ + H2O <=> Acetate + NADH + H+ (R00710, EC 1.2.1.3). Catalysed by aldehyde dehydrogenase (NAD+): SAR116_0754, SAR116_1715, SAR116_2169.
Ethanol <=> Acetaldehyde. Ethanol + NAD+ <=> Acetaldehyde + NADH + H+ (R00754, EC 1.1.1.1). Catalysed by S-(hydroxymethyl)glutathione dehydrogenase / alcohol dehydrogenase: SAR116_2012.
(R)-S-Lactoylglutathione => (R)-Lactate. (R)-S-Lactoylglutathione + H2O <=> Glutathione + (R)-Lactate (R01736, EC 3.1.2.6). Catalysed by hydroxyacylglutathione hydrolase: SAR116_2142.
(R)-Lactaldehyde <=> Methylglyoxal. (R)-Lactaldehyde + NAD+ <=> Methylglyoxal + NADH + H+ (R02527, EC 1.1.1.79). Catalysed by glyoxylate/hydroxypyruvate reductase: SAR116_1484.
(R)-S-Lactoylglutathione <=> Methylglyoxal. (R)-S-Lactoylglutathione <=> Glutathione + Methylglyoxal (R02530, EC 4.4.1.5). Catalysed by lactoylglutathione lyase: SAR116_2143.

The pathway described above: Pyruvate metabolism - Candidatus Puniceispirillum marinum
KEGG pathway apb00620
Class: Metabolism > Carbohydrate metabolism

Modules complete in this genome
CAM (Crassulacean acid metabolism), dark (M00168)
Pyruvate oxidation, pyruvate => acetyl-CoA (M00307)
CAM (Crassulacean acid metabolism), light (M00169)
